AGORA2 Enterobacter asburiae LF7a: Fatty acid synthesis
Organism: Enterobacter asburiae LF7a
130 reactions and 14 genes.

reaction | equation | compartment | EC | gene rule | PMID
3-oxoacyl-[acyl-carrier-protein] synthase (n-C12:1) | cis-dec-3-enoyl-[acyl-carrier protein] (n-C10:1) + H+ + Malonyl-[acyl-carrier protein] -> 3-oxo-cis-dodec-5-enoyl-[acyl-carrier protein] + acyl carrier protein + CO2 | cytosol | 2.3.1.41 | - | -
3-oxoacyl-[acyl-carrier-protein] synthase (n-C16:1) | H+ + Malonyl-[acyl-carrier protein] + cis-tetradec-7-enoyl-[acyl-carrier protein] (n-C14:1) -> 3-oxo-cis-palm-9-eoyl-[acyl-carrier protein] + acyl carrier protein + CO2 | cytosol | 2.3.1.41 | - | -
3-oxoacyl-[acyl-carrier-protein] synthase (n-C18:1) | H+ + cis-hexadec-9-enoyl-[acyl-carrier protein] (n-C16:1) + Malonyl-[acyl-carrier protein] -> 3-oxo-cis-vacc-11-enoyl-[acyl-carrier protein] + acyl carrier protein + CO2 | cytosol | 2.3.1.41 | - | -
2-methylpropionyl-ACPmalonyl-[acyl-carrier-protein] C-acyltransferase (decarboxylating) | 2-methylpropionyl-ACP,isobutyryl-ACP + H+ + Malonyl-[acyl-carrier protein] -> 4-methyl-3-oxo-pentanoyl-ACP + acyl carrier protein + CO2 | cytosol | 2.3.1.41 | g.27062.CDS.1626 and g.27062.CDS.1775 | -
4-methyl-3-oxo-pentanoyl-ACPNADP+ oxidoreductase | 4-methyl-3-oxo-pentanoyl-ACP + H+ + NADPH <-> 4-methyl-3-hydroxy-pentanoyl-ACP + NADP+ | cytosol | 1.1.1.100 | g.27062.CDS.1360 or g.27062.CDS.2869 or g.27062.CDS.2772 or g.27062.CDS.3073 or g.27062.CDS.2746 or g.27062.CDS.1032 | -
3-methylbutanoyl-ACPmalonyl-[acyl-carrier-protein] C-acyltransferase (decarboxylating) | 3-methylbutanoyl-ACP,isovaleryl-ACP + H+ + Malonyl-[acyl-carrier protein] -> 5-methyl-3-oxo-hexanoyl-ACP + acyl carrier protein + CO2 | cytosol | 2.3.1.41 | g.27062.CDS.1775 and g.27062.CDS.1626 | -
5-methyl-3-oxo-hexanoyl-ACPNADP+ oxidoreductase | 5-methyl-3-oxo-hexanoyl-ACP + H+ + NADPH <-> 5-methyl-3-hydroxy-hexanoyl-ACP + NADP+ | cytosol | 1.1.1.100 | g.27062.CDS.3073 or g.27062.CDS.2746 or g.27062.CDS.1032 or g.27062.CDS.1360 or g.27062.CDS.2869 or g.27062.CDS.2772 | -
5-methyl-3-hydroxy-hexanoyl-ACP hydro-lyase | 5-methyl-3-hydroxy-hexanoyl-ACP -> 5-methyl-trans-hex-2-enoyl-ACP + H2O | cytosol | 4.2.1.59 | - | -
5-methyl-trans-hex-2-enoyl-ACPNAD+ oxidoreductase (A-specific) | 5-methyl-trans-hex-2-enoyl-ACP + H+ + NADH -> 5-methyl-hexanoyl-ACP + NAD+ | cytosol | 1.3.1.9 | g.27062.CDS.2095 | -
5-methyl-hexanoyl-ACPmalonyl-[acyl-carrier-protein] C-acyltransferase (decarboxylating) | 5-methyl-hexanoyl-ACP + H+ + Malonyl-[acyl-carrier protein] -> 7-methyl-3-oxo-octanoyl-ACP + acyl carrier protein + CO2 | cytosol | 2.3.1.41 | g.27062.CDS.1775 and g.27062.CDS.1626 | -
7-methyl-3-oxo-octanoyl-ACPNADP+ oxidoreductase | 7-methyl-3-oxo-octanoyl-ACP + H+ + NADPH <-> 7-methyl-3-hydroxy-octanoyl-ACP + NADP+ | cytosol | 1.1.1.100 | g.27062.CDS.1032 or g.27062.CDS.2746 or g.27062.CDS.3073 or g.27062.CDS.2772 or g.27062.CDS.2869 or g.27062.CDS.1360 | -
7-methyl-3-hydroxy-octanoyl-ACP hydro-lyase | 7-methyl-3-hydroxy-octanoyl-ACP -> 7-methyl-trans-oct-2-enoyl-ACP + H2O | cytosol | 4.2.1.59 | - | -
7-methyl-trans-oct-2-enoyl-ACPNAD+ oxidoreductase (A-specific) | 7-methyl-trans-oct-2-enoyl-ACP + H+ + NADH -> 7-methyl-octanoyl-ACP + NAD+ | cytosol | 1.3.1.9 | g.27062.CDS.2095 | -
7-methyl-octanoyl-ACPmalonyl-[acyl-carrier-protein] C-acyltransferase (decarboxylating) | 7-methyl-octanoyl-ACP + H+ + Malonyl-[acyl-carrier protein] -> 9-methyl-3-oxo-decanoyl-ACP + acyl carrier protein + CO2 | cytosol | 2.3.1.41 | g.27062.CDS.1626 and g.27062.CDS.1775 | -
9-methyl-3-oxo-decanoyl-ACPNADP+ oxidoreductase | 9-methyl-3-oxo-decanoyl-ACP + H+ + NADPH <-> 9-methyl-3-hydroxy-decanoyl-ACP + NADP+ | cytosol | 1.1.1.100 | g.27062.CDS.2746 or g.27062.CDS.3073 or g.27062.CDS.1032 or g.27062.CDS.1360 or g.27062.CDS.2869 or g.27062.CDS.2772 | -
9-methyl-3-hydroxy-decanoyl-ACP hydro-lyase | 9-methyl-3-hydroxy-decanoyl-ACP -> 9-methyl-trans-dec-2-enoyl-ACP + H2O | cytosol | 4.2.1.59 | - | -
9-methyl-trans-dec-2-enoyl-ACPNAD+ oxidoreductase (A-specific) | 9-methyl-trans-dec-2-enoyl-ACP + H+ + NADH -> 9-methyl-decanoyl-ACP + NAD+ | cytosol | 1.3.1.9 | g.27062.CDS.2095 | -
9-methyl-decanoyl-ACPmalonyl-[acyl-carrier-protein] C-acyltransferase (decarboxylating) | 9-methyl-decanoyl-ACP + H+ + Malonyl-[acyl-carrier protein] -> 11-methyl-3-oxo-dodecanoyl-ACP + acyl carrier protein + CO2 | cytosol | 2.3.1.41 | g.27062.CDS.1775 and g.27062.CDS.1626 | -
11-methyl-3-oxo-dodecanoyl-ACPNADP+ oxidoreductase | 11-methyl-3-oxo-dodecanoyl-ACP + H+ + NADPH <-> 11-methyl-3-hydroxy-dodecanoyl-ACP + NADP+ | cytosol | 1.1.1.100 | g.27062.CDS.2746 or g.27062.CDS.3073 or g.27062.CDS.1032 or g.27062.CDS.1360 or g.27062.CDS.2869 or g.27062.CDS.2772 | -
11-methyl-3-hydroxy-dodecanoyl-ACP hydro-lyase | 11-methyl-3-hydroxy-dodecanoyl-ACP -> 11-methyl-trans-dodec-2-enoyl-ACP + H2O | cytosol | 4.2.1.59 | - | -
11-methyl-trans-dodec-2-enoyl-ACPNAD+ oxidoreductase (A-specific) | 11-methyl-trans-dodec-2-enoyl-ACP + H+ + NADH -> 11-methyl-dodecanoyl-ACP + NAD+ | cytosol | 1.3.1.9 | g.27062.CDS.2095 | -
11-methyl-dodecanoyl-ACPmalonyl-[acyl-carrier-protein] C-acyltransferase (decarboxylating) | 11-methyl-dodecanoyl-ACP + H+ + Malonyl-[acyl-carrier protein] -> 13-methyl-3-oxo-tetra-decanoyl-ACP + acyl carrier protein + CO2 | cytosol | 2.3.1.41 | g.27062.CDS.1626 and g.27062.CDS.1775 | -
13-methyl-3-oxo-tetra-decanoyl-ACPNADP+ oxidoreductase | 13-methyl-3-oxo-tetra-decanoyl-ACP + H+ + NADPH <-> 13-methyl-3-hydroxy-tetra-decanoyl-ACP + NADP+ | cytosol | 1.1.1.100 | g.27062.CDS.2772 or g.27062.CDS.2869 or g.27062.CDS.1360 or g.27062.CDS.1032 or g.27062.CDS.3073 or g.27062.CDS.2746 | -
13-methyl-3-hydroxy-tetra-decanoyl-ACP hydro-lyase | 13-methyl-3-hydroxy-tetra-decanoyl-ACP -> 13-methyl-trans-tetra-dec-2-enoyl-ACP + H2O | cytosol | 4.2.1.59 | - | -
13-methyl-trans-tetra-dec-2-enoyl-ACPNAD+ oxidoreductase (A-specific) | 13-methyl-trans-tetra-dec-2-enoyl-ACP + H+ + NADH -> 13-methyl-tetra-decanoyl-ACP + NAD+ | cytosol | 1.3.1.9 | g.27062.CDS.2095 | -
13-methyl-tetra-decanoyl-ACPmalonyl-[acyl-carrier-protein] C-acyltransferase (decarboxylating) | 13-methyl-tetra-decanoyl-ACP + H+ + Malonyl-[acyl-carrier protein] -> 15-methyl-3-oxo-hexa-decanoyl-ACP + acyl carrier protein + CO2 | cytosol | 2.3.1.41 | g.27062.CDS.1626 and g.27062.CDS.1775 | -
15-methyl-3-oxo-hexa-decanoyl-ACPNADP+ oxidoreductase | 15-methyl-3-oxo-hexa-decanoyl-ACP + H+ + NADPH <-> 15-methyl-3-hydroxy-hexa-decanoyl-ACP + NADP+ | cytosol | 1.1.1.100 | g.27062.CDS.2869 or g.27062.CDS.2772 or g.27062.CDS.1360 or g.27062.CDS.1032 or g.27062.CDS.2746 or g.27062.CDS.3073 | -
15-methyl-3-hydroxy-hexa-decanoyl-ACP hydro-lyase | 15-methyl-3-hydroxy-hexa-decanoyl-ACP -> 15-methyl-trans-hexa-dec-2-enoyl-ACP + H2O | cytosol | 4.2.1.59 | - | -
15-methyl-trans-hexa-dec-2-enoyl-ACPNAD+ oxidoreductase (A-specific) | 15-methyl-trans-hexa-dec-2-enoyl-ACP + H+ + NADH -> 15-methyl-hexa-decanoyl-ACP + NAD+ | cytosol | 1.3.1.9 | g.27062.CDS.2095 | -
4-methyl-3-oxo-hexanoyl-ACPmalonyl-[acyl-carrier-protein] C-acyltransferase (decarboxylating) | 2-methylbutanoyl-ACP,2-methylbutyryl-ACP + H+ + Malonyl-[acyl-carrier protein] -> 4-methyl-3-oxo-hexanoyl-ACP + acyl carrier protein + CO2 | cytosol | 2.3.1.41 | g.27062.CDS.1626 and g.27062.CDS.1775 | -
4-methyl-3-oxo-hexanoyl-ACPNADP+ oxidoreductase | 4-methyl-3-oxo-hexanoyl-ACP + H+ + NADPH <-> 4-methyl-3-hydroxy-hexanoyl-ACP + NADP+ | cytosol | 1.1.1.100 | g.27062.CDS.2746 or g.27062.CDS.3073 or g.27062.CDS.1032 or g.27062.CDS.1360 or g.27062.CDS.2869 or g.27062.CDS.2772 | -
4-methyl-3-hydroxy-hexanoyl-ACP hydro-lyase | 4-methyl-3-hydroxy-hexanoyl-ACP -> 4-methyl-trans-hex-2-enoyl-ACP + H2O | cytosol | 4.2.1.59 | - | -
4-methyl-trans-hex-2-enoyl-ACPNAD+ oxidoreductase (A-specific) | 4-methyl-trans-hex-2-enoyl-ACP + H+ + NADH -> 4-methyl-hexanoyl-ACP + NAD+ | cytosol | 1.3.1.9 | g.27062.CDS.2095 | -
4-methyl-hexanoyl-ACPmalonyl-[acyl-carrier-protein] C-acyltransferase (decarboxylating) | 4-methyl-hexanoyl-ACP + H+ + Malonyl-[acyl-carrier protein] -> 6-methyl-3-oxo-octanoyl-ACP + acyl carrier protein + CO2 | cytosol | 2.3.1.41 | g.27062.CDS.1626 and g.27062.CDS.1775 | -
6-methyl-3-oxo-octanoyl-ACPNADP+ oxidoreductase | 6-methyl-3-oxo-octanoyl-ACP + H+ + NADPH <-> 6-methyl-3-hydroxy-octanoyl-ACP + NADP+ | cytosol | 1.1.1.100 | g.27062.CDS.3073 or g.27062.CDS.2746 or g.27062.CDS.1032 or g.27062.CDS.1360 or g.27062.CDS.2869 or g.27062.CDS.2772 | -
6-methyl-3-hydroxy-octanoyl-ACP hydro-lyase | 6-methyl-3-hydroxy-octanoyl-ACP -> 6-methyl-trans-oct-2-enoyl-ACP + H2O | cytosol | 4.2.1.59 | - | -
6-methyl-trans-oct-2-enoyl-ACPNAD+ oxidoreductase (A-specific) | 6-methyl-trans-oct-2-enoyl-ACP + H+ + NADH -> 6-methyl-octanoyl-ACP + NAD+ | cytosol | 1.3.1.9 | g.27062.CDS.2095 | -
6-methyl-octanoyl-ACPmalonyl-[acyl-carrier-protein] C-acyltransferase (decarboxylating) | 6-methyl-octanoyl-ACP + H+ + Malonyl-[acyl-carrier protein] -> 8-methyl-3-oxo-decanoyl-ACP + acyl carrier protein + CO2 | cytosol | 2.3.1.41 | g.27062.CDS.1775 and g.27062.CDS.1626 | -
8-methyl-3-oxo-decanoyl-ACPNADP+ oxidoreductase | 8-methyl-3-oxo-decanoyl-ACP + H+ + NADPH <-> 8-methyl-3-hydroxy-decanoyl-ACP + NADP+ | cytosol | 1.1.1.100 | g.27062.CDS.2869 or g.27062.CDS.2772 or g.27062.CDS.1360 or g.27062.CDS.1032 or g.27062.CDS.3073 or g.27062.CDS.2746 | -
8-methyl-3-hydroxy-decanoyl-ACP hydro-lyase | 8-methyl-3-hydroxy-decanoyl-ACP -> 8-methyl-trans-dec-2-enoyl-ACP + H2O | cytosol | 4.2.1.59 | - | -
8-methyl-trans-dec-2-enoyl-ACPNAD+ oxidoreductase (A-specific) | 8-methyl-trans-dec-2-enoyl-ACP + H+ + NADH -> 8-methyl-decanoyl-ACP + NAD+ | cytosol | 1.3.1.9 | g.27062.CDS.2095 | -
8-methyl-decanoyl-ACPmalonyl-[acyl-carrier-protein] C-acyltransferase (decarboxylating) | 8-methyl-decanoyl-ACP + H+ + Malonyl-[acyl-carrier protein] -> 10-methyl-3-oxo-dodecanoyl-ACP + acyl carrier protein + CO2 | cytosol | 2.3.1.41 | g.27062.CDS.1775 and g.27062.CDS.1626 | -
10-methyl-3-oxo-dodecanoyl-ACPNADP+ oxidoreductase | 10-methyl-3-oxo-dodecanoyl-ACP + H+ + NADPH <-> 10-methyl-3-hydroxy-dodecanoyl-ACP + NADP+ | cytosol | 1.1.1.100 | g.27062.CDS.1360 or g.27062.CDS.2772 or g.27062.CDS.2869 or g.27062.CDS.3073 or g.27062.CDS.2746 or g.27062.CDS.1032 | -
10-methyl-3-hydroxy-dodecanoyl-ACP hydro-lyase | 10-methyl-3-hydroxy-dodecanoyl-ACP -> 10-methyl-trans-dodec-2-enoyl-ACP + H2O | cytosol | 4.2.1.59 | - | -
10-methyl-trans-dodec-2-enoyl-ACPNAD+ oxidoreductase (A-specific) | 10-methyl-trans-dodec-2-enoyl-ACP + H+ + NADH -> 10-methyl-dodecanoyl-ACP + NAD+ | cytosol | 1.3.1.9 | g.27062.CDS.2095 | -
10-methyl-dodecanoyl-ACPmalonyl-[acyl-carrier-protein] C-acyltransferase (decarboxylating) | 10-methyl-dodecanoyl-ACP + H+ + Malonyl-[acyl-carrier protein] -> 12-methyl-3-oxo-tetra-decanoyl-ACP + acyl carrier protein + CO2 | cytosol | 2.3.1.41 | g.27062.CDS.1775 and g.27062.CDS.1626 | -
12-methyl-3-oxo-tetra-decanoyl-ACPNADP+ oxidoreductase | 12-methyl-3-oxo-tetra-decanoyl-ACP + H+ + NADPH <-> 12-methyl-3-hydroxy-tetra-decanoyl-ACP + NADP+ | cytosol | 1.1.1.100 | g.27062.CDS.2772 or g.27062.CDS.2869 or g.27062.CDS.1360 or g.27062.CDS.1032 or g.27062.CDS.3073 or g.27062.CDS.2746 | -
12-methyl-3-hydroxy-tetra-decanoyl-ACP hydro-lyase | 12-methyl-3-hydroxy-tetra-decanoyl-ACP -> 12-methyl-trans-tetra-dec-2-enoyl-ACP + H2O | cytosol | 4.2.1.59 | - | -
12-methyl-trans-tetra-dec-2-enoyl-ACPNAD+ oxidoreductase (A-specific) | 12-methyl-trans-tetra-dec-2-enoyl-ACP + H+ + NADH -> 12-methyl-tetra-decanoyl-ACP + NAD+ | cytosol | 1.3.1.9 | g.27062.CDS.2095 | -
12-methyl-tetra-decanoyl-ACPmalonyl-[acyl-carrier-protein] C-acyltransferase (decarboxylating) | 12-methyl-tetra-decanoyl-ACP + H+ + Malonyl-[acyl-carrier protein] -> 14-methyl-3-oxo-hexa-decanoyl-ACP + acyl carrier protein + CO2 | cytosol | 2.3.1.41 | g.27062.CDS.1775 and g.27062.CDS.1626 | -
14-methyl-3-oxo-hexa-decanoyl-ACPNADP+ oxidoreductase | 14-methyl-3-oxo-hexa-decanoyl-ACP + H+ + NADPH <-> 14-methyl-3-hydroxy-hexa-decanoyl-ACP + NADP+ | cytosol | 1.1.1.100 | g.27062.CDS.2772 or g.27062.CDS.2869 or g.27062.CDS.1360 or g.27062.CDS.1032 or g.27062.CDS.2746 or g.27062.CDS.3073 | -
14-methyl-3-hydroxy-hexa-decanoyl-ACP hydro-lyase | 14-methyl-3-hydroxy-hexa-decanoyl-ACP -> 14-methyl-trans-hexa-dec-2-enoyl-ACP + H2O | cytosol | 4.2.1.59 | - | -
14-methyl-trans-hexa-dec-2-enoyl-ACPNAD+ oxidoreductase (A-specific) | 14-methyl-trans-hexa-dec-2-enoyl-ACP + H+ + NADH -> 14-methyl-hexa-decanoyl-ACP + NAD+ | cytosol | 1.3.1.9 | g.27062.CDS.2095 | -
10-methyl-trans-undec-2-enoyl-ACPNAD+ oxidoreductase (A-specific) | 10-methyl-trans-undec-2-enoyl-ACP + H+ + NADH -> 10-methyl-undecanoyl-ACP + NAD+ | cytosol | 1.3.1.9 | g.27062.CDS.2095 | -
10-methyl-undecanoyl-ACPmalonyl-[acyl-carrier-protein] C-acyltransferase (decarboxylating) | 10-methyl-undecanoyl-ACP + H+ + Malonyl-[acyl-carrier protein] -> 12-methyl-3-oxo-tridecanoyl-ACP + acyl carrier protein + CO2 | cytosol | 2.3.1.41 | g.27062.CDS.1775 and g.27062.CDS.1626 | -
12-methyl-3-oxo-tridecanoyl-ACPNADP+ oxidoreductase | 12-methyl-3-oxo-tridecanoyl-ACP + H+ + NADPH <-> 12-methyl-3-hydroxy-tridecanoyl-ACP + NADP+ | cytosol | 1.1.1.100 | g.27062.CDS.1032 or g.27062.CDS.3073 or g.27062.CDS.2746 or g.27062.CDS.2772 or g.27062.CDS.2869 or g.27062.CDS.1360 | -
enoyl-[acyl-carrier-protein] reductase (NADH) (n-C12:1) | H+ + NADH + trans-3-cis-5-dodecenoyl-[acyl-carrier protein] -> cis-dodec-5-enoyl-[acyl-carrier protein] (n-C12:1) + NAD+ | cytosol | 1.3.1.9 | - | -
3-oxoacyl-[acyl-carrier-protein] synthase (n-C14:1) | cis-dodec-5-enoyl-[acyl-carrier protein] (n-C12:1) + H+ + Malonyl-[acyl-carrier protein] -> 3-oxo-cis-myristol-7-eoyl-[acyl-carrier protein] + acyl carrier protein + CO2 | cytosol | 2.3.1.41 | - | -
12-methyl-trans-tridec-2-enoyl-ACPNAD+ oxidoreductase (A-specific) | 12-methyl-trans-tridec-2-enoyl-ACP + H+ + NADH -> 12-methyl-tridecanoyl-ACP + NAD+ | cytosol | 1.3.1.9 | g.27062.CDS.2095 | -
12-methyl-tridecanoyl-ACPmalonyl-[acyl-carrier-protein] C-acyltransferase (decarboxylating) | 12-methyl-tridecanoyl-ACP + H+ + Malonyl-[acyl-carrier protein] -> 14-methyl-3-oxo-pentadecanoyl-ACP + acyl carrier protein + CO2 | cytosol | 2.3.1.41 | g.27062.CDS.1775 and g.27062.CDS.1626 | -
14-methyl-3-oxo-pentadecanoyl-ACPNADP+ oxidoreductase | 14-methyl-3-oxo-pentadecanoyl-ACP + H+ + NADPH <-> 14-methyl-3-hydroxy-pentadecanoyl-ACP + NADP+ | cytosol | 1.1.1.100 | g.27062.CDS.2772 or g.27062.CDS.2869 or g.27062.CDS.1360 or g.27062.CDS.1032 or g.27062.CDS.2746 or g.27062.CDS.3073 | -
14-methyl-trans-pentadec-2-enoyl-ACPNAD+ oxidoreductase (A-specific) | 14-methyl-trans-pentadec-2-enoyl-ACP + H+ + NADH -> 14-methyl-pentadecanoyl-ACP + NAD+ | cytosol | 1.3.1.9 | g.27062.CDS.2095 | -
enoyl-[acyl-carrier-protein] reductase (NADH) (n-C18:0) | H+ + NADH + trans-octadec-2-enoyl-[acyl-carrier protein] -> NAD+ + Octadecanoyl-ACP (n-C18:0ACP) | cytosol | 1.3.1.9 | g.27062.CDS.2095 | -
4-methyl-trans-pent-2-enoyl-ACPNAD+ oxidoreductase (A-specific) | 4-methyl-trans-pent-2-enoyl-ACP + H+ + NADH -> 4-methyl-pentanoyl-ACP + NAD+ | cytosol | 1.3.1.9 | g.27062.CDS.2095 | -
4-methyl-pentanoyl-ACPmalonyl-[acyl-carrier-protein] C-acyltransferase (decarboxylating) | 4-methyl-pentanoyl-ACP + H+ + Malonyl-[acyl-carrier protein] -> 6-methyl-3-oxo-heptanoyl-ACP + acyl carrier protein + CO2 | cytosol | 2.3.1.41 | g.27062.CDS.1775 and g.27062.CDS.1626 | -
6-methyl-3-oxo-heptanoyl-ACPNADP+ oxidoreductase | 6-methyl-3-oxo-heptanoyl-ACP + H+ + NADPH <-> 6-methyl-3-hydroxy-heptanoyl-ACP + NADP+ | cytosol | 1.1.1.100 | g.27062.CDS.2869 or g.27062.CDS.2772 or g.27062.CDS.1360 or g.27062.CDS.1032 or g.27062.CDS.3073 or g.27062.CDS.2746 | -
6-methyl-trans-hept-2-enoyl-ACPNAD+ oxidoreductase (A-specific) | 6-methyl-trans-hept-2-enoyl-ACP + H+ + NADH -> 6-methyl-heptanoyl-ACP + NAD+ | cytosol | 1.3.1.9 | g.27062.CDS.2095 | -
6-methyl-heptanoyl-ACPmalonyl-[acyl-carrier-protein] C-acyltransferase (decarboxylating) | 6-methyl-heptanoyl-ACP + H+ + Malonyl-[acyl-carrier protein] -> 8-methyl-3-oxo-nonanoyl-ACP + acyl carrier protein + CO2 | cytosol | 2.3.1.41 | g.27062.CDS.1626 and g.27062.CDS.1775 | -
8-methyl-3-oxo-nonanoyl-ACPNADP+ oxidoreductase | 8-methyl-3-oxo-nonanoyl-ACP + H+ + NADPH <-> 8-methyl-3-hydroxy-nonanoyl-ACP + NADP+ | cytosol | 1.1.1.100 | g.27062.CDS.2772 or g.27062.CDS.2869 or g.27062.CDS.1360 or g.27062.CDS.1032 or g.27062.CDS.2746 or g.27062.CDS.3073 | -
8-methyl-trans-non-2-enoyl-ACPNAD+ oxidoreductase (A-specific) | 8-methyl-trans-non-2-enoyl-ACP + H+ + NADH -> 8-methyl-nonanoyl-ACP + NAD+ | cytosol | 1.3.1.9 | g.27062.CDS.2095 | -
8-methyl-nonanoyl-ACPmalonyl-[acyl-carrier-protein] C-acyltransferase (decarboxylating) | 8-methyl-nonanoyl-ACP + H+ + Malonyl-[acyl-carrier protein] -> 10-methyl-3-oxo-undecanoyl-ACP + acyl carrier protein + CO2 | cytosol | 2.3.1.41 | g.27062.CDS.1775 and g.27062.CDS.1626 | -
10-methyl-3-oxo-undecanoyl-ACPNADP+ oxidoreductase | 10-methyl-3-oxo-undecanoyl-ACP + H+ + NADPH <-> 10-methyl-3-hydroxy-undecanoyl-ACP + NADP+ | cytosol | 1.1.1.100 | g.27062.CDS.1360 or g.27062.CDS.2772 or g.27062.CDS.2869 or g.27062.CDS.3073 or g.27062.CDS.2746 or g.27062.CDS.1032 | -
3-hydroxyacyl-CoA dehydratase (3-hydroxyisobutyryl-CoA) | 2-Methylprop-2-enoyl-CoA + H2O -> (S)-3-Hydroxyisobutyryl-CoA | cytosol | 4.2.1.17 | g.27062.CDS.3019 or g.27062.CDS.4133 | -
2-Methylprop-2-enoyl-CoA (2-Methylbut-2-enoyl-CoA) | 2-methylcrotonoyl-CoA(4-) + H2O <-> (2S,3S)-3-hydroxy-2-methylbutanoyl-CoA(4-) | cytosol | 4.2.1.17 | g.27062.CDS.4133 or g.27062.CDS.3019 | -
3-hydroxyacyl-CoA dehydrogenase (2-Methylacetoacetyl-CoA) | (2S,3S)-3-hydroxy-2-methylbutanoyl-CoA(4-) + NAD+ <-> 2-methylacetoacetyl-CoA(4-) + H+ + NADH | cytosol | 1.1.1.35 | ((g.27062.CDS.4133 or g.27062.CDS.3019) and unknown gene) or (g.27062.CDS.4133 or g.27062.CDS.3019) | -
fatty-acid--CoA ligase (tetradecanoate) | ATP + CoA + tetradecanoate (n-C14:0) <-> AMP + Diphosphate + Tetradecanoyl-CoA (n-C14:0CoA) | cytosol | - | g.27062.CDS.2671 | -
C160 Fatty Acid Activation | ATP + CoA + Hexadecanoate (n-C16:0) -> AMP + Palmitoyl-CoA (n-C16:0CoA) + Diphosphate | cytosol | 6.2.1.3 | g.27062.CDS.2671 | -
Fatty-Acid- Coenzyme A Ligase (Hexadecenoate) | ATP + CoA + Hexadecenoate (n-C16:1) <-> AMP + Hexadecenoyl-CoA (n-C16:1CoA) + Diphosphate | cytosol | - | g.27062.CDS.2671 | -
C180 Fatty Acid Activation | ATP + CoA + octadecanoate (n-C18:0) -> AMP + Diphosphate + Stearoyl-CoA (n-C18:0CoA) | cytosol | 6.2.1.3 | g.27062.CDS.2671 | -
C181 Fatty Acid Activation | ATP + CoA + octadecenoate (n-C18:1) -> AMP + Octadecenoyl-CoA (n-C18:1CoA) + Diphosphate | cytosol | 6.2.1.3 | g.27062.CDS.2671 | -
fatty-acid--CoA ligase (ANTEISO15) | ATP + CoA + Fatty acid (Anteiso-C15:0) <-> fa4coa,Anteiso-C15:0 CoA Anteisopentadecanoyl-CoA + AMP + Diphosphate | cytosol | 6.2.1.3 | g.27062.CDS.2671 | -
fatty-acid--CoA ligase (ANTEISO17) | ATP + CoA + Fatty acid (Anteiso-C17:0) <-> fa12coa,Anteiso-C17:0 CoA Anteisoheptadecanoyl-CoA + AMP + Diphosphate | cytosol | 6.2.1.3 | g.27062.CDS.2671 | -
fatty-acid--CoA ligase (ISO14) | ATP + CoA + Fatty acid (Iso-C14:0) <-> AMP + fa1coa,Iso-C14:0 CoA Isotetradecanoyl-CoA + Diphosphate | cytosol | 6.2.1.3 | g.27062.CDS.2671 | -
fatty-acid--CoA ligase (ISO15) | ATP + CoA + Fatty acid (Iso-C15:0) <-> AMP + fa3coa,Iso-C15:0 CoA Isopentadecanoyl-CoA + Diphosphate | cytosol | 6.2.1.3 | g.27062.CDS.2671 | -
fatty-acid--CoA ligase (ISO16) | ATP + CoA + Fatty acid (iso-C16:0) <-> AMP + fa6coa,Iso-C16:0 CoA Isohexadecanoyl-CoA + Diphosphate | cytosol | 6.2.1.3 | g.27062.CDS.2671 | -
fatty-acid--CoA ligase (ISO17) | ATP + CoA + Fatty acid (Iso-C17:0) <-> AMP + fa11coa, Iso-C17:0 CoA Isoheptadecanoyl-CoA + Diphosphate | cytosol | 6.2.1.3 | g.27062.CDS.2671 | -
3-hydroxyacyl-CoA dehydrogenase (acetoacetyl-CoA) | Acetoacetyl-CoA + H+ + NADH <-> (S)-3-hydroxybutanoyl-CoA(4-) + NAD+ | cytosol | 1.1.1.35 | ((g.27062.CDS.4133 or g.27062.CDS.3019) and unknown gene) or (g.27062.CDS.4133 or g.27062.CDS.3019) | -
3-hydroxyacyl-CoA dehydratase (3-hydroxybutanoyl-CoA) | (S)-3-hydroxybutanoyl-CoA(4-) <-> crotonoyl-CoA(4-) + H2O | cytosol | 4.2.1.17 | g.27062.CDS.3019 or g.27062.CDS.4133 | -
3-hydroxyacyl-CoA dehydrogenase (3-oxohexanoyl-CoA) | 3-Oxohexanoyl-CoA + H+ + NADH <-> (S)-3-Hydroxyhexanoyl-CoA + NAD+ | cytosol | 1.1.1.35 | ((g.27062.CDS.3019 or g.27062.CDS.4133) and unknown gene) or (g.27062.CDS.3019 or g.27062.CDS.4133) | -
3-hydroxyacyl-CoA dehydrogenase (3-oxooctanoyl-CoA) | 3-Oxooctanoyl-CoA + H+ + NADH <-> (S)-3-Hydroxyoctanoyl-CoA + NAD+ | cytosol | 1.1.1.35 | ((g.27062.CDS.4133 or g.27062.CDS.3019) and unknown gene) or (g.27062.CDS.4133 or g.27062.CDS.3019) | -
3-hydroxyacyl-CoA dehydratase (3-hydroxyoctanoyl-CoA) | (S)-3-Hydroxyoctanoyl-CoA <-> H2O + trans-Oct-2-enoyl-CoA | cytosol | 4.2.1.17 | g.27062.CDS.3019 or g.27062.CDS.4133 | -
3-hydroxyacyl-CoA dehydrogenase (3-oxodecanoyl-CoA) | 3-Oxodecanoyl-CoA + H+ + NADH <-> (S)-3-Hydroxydecanoyl-CoA + NAD+ | cytosol | 1.1.1.35 | (unknown gene and (g.27062.CDS.4133 or g.27062.CDS.3019)) or (g.27062.CDS.3019 or g.27062.CDS.4133) | -
3-hydroxyacyl-CoA dehydratase (3-hydroxydecanoyl-CoA) | (S)-3-Hydroxydecanoyl-CoA <-> trans-Dec-2-enoyl-CoA + H2O | cytosol | 4.2.1.17 | g.27062.CDS.4133 or g.27062.CDS.3019 | -
3-hydroxyacyl-CoA dehydrogenase (3-oxododecanoyl-CoA) | 3-Oxododecanoyl-CoA + H+ + NADH <-> (S)-3-Hydroxydodecanoyl-CoA + NAD+ | cytosol | 1.1.1.35 | ((g.27062.CDS.4133 or g.27062.CDS.3019) and unknown gene) or (g.27062.CDS.4133 or g.27062.CDS.3019) | -
3-hydroxyacyl-CoA dehydratase (3-hydroxydodecanoyl-CoA) | (S)-3-Hydroxydodecanoyl-CoA <-> trans-Dodec-2-enoyl-CoA + H2O | cytosol | 4.2.1.17 | g.27062.CDS.4133 or g.27062.CDS.3019 | -
3-hydroxyacyl-CoA dehydrogenase (3-oxotetradecanoyl-CoA) | 3-Oxotetradecanoyl-CoA + H+ + NADH <-> (S)-3-Hydroxytetradecanoyl-CoA + NAD+ | cytosol | 1.1.1.35 | ((g.27062.CDS.3019 or g.27062.CDS.4133) and unknown gene) or (g.27062.CDS.4133 or g.27062.CDS.3019) | -
3-hydroxyacyl-CoA dehydratase (3-hydroxytetradecanoyl-CoA) | (S)-3-Hydroxytetradecanoyl-CoA <-> H2O + trans-Tetradec-2-enoyl-CoA | cytosol | 4.2.1.17 | g.27062.CDS.3019 or g.27062.CDS.4133 | -
3-hydroxyacyl-CoA dehydrogenase (3-oxohexadecanoyl-CoA) | 3-oxopalmitoyl-CoA(4-) + H+ + NADH <-> (S)-3-Hydroxyhexadecanoyl-CoA + NAD+ | cytosol | 1.1.1.35 | ((g.27062.CDS.3019 or g.27062.CDS.4133) and unknown gene) or (g.27062.CDS.4133 or g.27062.CDS.3019) | -
3-hydroxyacyl-CoA dehydratase (3-hydroxyhexadecanoyl-CoA) | (S)-3-Hydroxyhexadecanoyl-CoA <-> H2O + trans-Hexadec-2-enoyl-CoA | cytosol | 4.2.1.17 | g.27062.CDS.4133 or g.27062.CDS.3019 | -
3-hydroxyadipyl-CoA dehydrogenase (NADH) | (3S)-3-Hydroxyadipyl-CoA + NAD+ -> H+ + NADH + 3-Oxoadipyl-CoA | cytosol | 1.1.1.35 | (unknown gene and (g.27062.CDS.4133 or g.27062.CDS.3019)) or (g.27062.CDS.3019 or g.27062.CDS.4133) | -
beta-ketoacyl-ACP synthase | Acetyl-ACP + H+ + Malonyl-[acyl-carrier protein] -> acyl carrier protein + Acetoacetyl-ACP + CO2 | cytosol | 2.3.1.41 | (g.27062.CDS.1775 and g.27062.CDS.1626) or g.27062.CDS.3714 | -
3-oxoacyl-[acyl-carrier-protein] reductase (n-C4:0) | Acetoacetyl-ACP + H+ + NADPH <-> (3R)-3-Hydroxyacyl-[acyl-carrier protein] + NADP+ | cytosol | 1.1.1.100 | g.27062.CDS.1360 or g.27062.CDS.2772 or g.27062.CDS.2869 or g.27062.CDS.3073 or g.27062.CDS.2746 or g.27062.CDS.1032 | -
3-hydroxyacyl-[acyl-carrier-protein] dehydratase (n-C4:0) | (3R)-3-Hydroxyacyl-[acyl-carrier protein] -> But-2-enoyl-[acyl-carrier protein] + H2O | cytosol | 4.2.1.59 | g.27062.CDS.1004 | -
enoyl-[acyl-carrier-protein] reductase (NADH) (n-C4:0) | But-2-enoyl-[acyl-carrier protein] + H+ + NADH -> Butyryl-ACP (n-C4:0ACP) + NAD+ | cytosol | 1.3.1.9 | g.27062.CDS.2095 | -
3-oxoacyl-[acyl-carrier-protein] synthase (n-C6:0) | Butyryl-ACP (n-C4:0ACP) + H+ + Malonyl-[acyl-carrier protein] -> 3-Oxohexanoyl-[acyl-carrier protein] + acyl carrier protein + CO2 | cytosol | 2.3.1.41 | (g.27062.CDS.1775 and g.27062.CDS.1626) or g.27062.CDS.3714 | -
3-oxoacyl-[acyl-carrier-protein] reductase (n-C6:0) | 3-Oxohexanoyl-[acyl-carrier protein] + H+ + NADPH <-> (R)-3-Hydroxyhexanoyl-[acyl-carrier protein] + NADP+ | cytosol | 1.1.1.100 | g.27062.CDS.1032 or g.27062.CDS.2746 or g.27062.CDS.3073 or g.27062.CDS.2772 or g.27062.CDS.2869 or g.27062.CDS.1360 | -
3-hydroxyacyl-[acyl-carrier-protein] dehydratase (n-C6:0) | (R)-3-Hydroxyhexanoyl-[acyl-carrier protein] -> H2O + trans-Hex-2-enoyl-[acyl-carrier protein] | cytosol | 4.2.1.59 | g.27062.CDS.1004 | -
enoyl-[acyl-carrier-protein] reductase (NADH) (n-C6:0) | H+ + NADH + trans-Hex-2-enoyl-[acyl-carrier protein] -> Hexanoyl-ACP (n-C6:0ACP) + NAD+ | cytosol | 1.3.1.9 | g.27062.CDS.2095 | -
3-oxoacyl-[acyl-carrier-protein] synthase (n-C8:0) | H+ + Hexanoyl-ACP (n-C6:0ACP) + Malonyl-[acyl-carrier protein] -> 3-Oxooctanoyl-[acyl-carrier protein] + acyl carrier protein + CO2 | cytosol | 2.3.1.41 | (g.27062.CDS.1626 and g.27062.CDS.1775) or g.27062.CDS.3714 | -
3-oxoacyl-[acyl-carrier-protein] reductase (n-C8:0) | 3-Oxooctanoyl-[acyl-carrier protein] + H+ + NADPH <-> (R)-3-Hydroxyoctanoyl-[acyl-carrier protein] + NADP+ | cytosol | 1.1.1.100 | g.27062.CDS.1032 or g.27062.CDS.3073 or g.27062.CDS.2746 or g.27062.CDS.2772 or g.27062.CDS.2869 or g.27062.CDS.1360 | -
3-hydroxyacyl-[acyl-carrier-protein] dehydratase (n-C8:0) | (R)-3-Hydroxyoctanoyl-[acyl-carrier protein] -> H2O + trans-Oct-2-enoyl-[acyl-carrier protein] | cytosol | 4.2.1.59 | g.27062.CDS.1004 | -
enoyl-[acyl-carrier-protein] reductase (NADH) (n-C8:0) | H+ + NADH + trans-Oct-2-enoyl-[acyl-carrier protein] -> NAD+ + Octanoyl-ACP (n-C8:0ACP) | cytosol | 1.3.1.9 | g.27062.CDS.2095 | -
3-oxoacyl-[acyl-carrier-protein] synthase (n-C10:0) | H+ + Malonyl-[acyl-carrier protein] + Octanoyl-ACP (n-C8:0ACP) -> 3-Oxodecanoyl-[acyl-carrier protein] + acyl carrier protein + CO2 | cytosol | 2.3.1.41 | (g.27062.CDS.1626 and g.27062.CDS.1775) or g.27062.CDS.3714 | -
3-oxoacyl-[acyl-carrier-protein] reductase (n-C10:0) | 3-Oxodecanoyl-[acyl-carrier protein] + H+ + NADPH <-> (R)-3-Hydroxydecanoyl-[acyl-carrier protein] + NADP+ | cytosol | 1.1.1.100 | g.27062.CDS.1032 or g.27062.CDS.3073 or g.27062.CDS.2746 or g.27062.CDS.2772 or g.27062.CDS.2869 or g.27062.CDS.1360 | -
3-hydroxyacyl-[acyl-carrier-protein] dehydratase (n-C10:0) | (R)-3-Hydroxydecanoyl-[acyl-carrier protein] -> H2O + trans-Dec-2-enoyl-[acyl-carrier protein] | cytosol | 4.2.1.59 | g.27062.CDS.1004 or g.27062.CDS.1004 | -
enoyl-[acyl-carrier-protein] reductase (NADH) (n-C10:0) | H+ + NADH + trans-Dec-2-enoyl-[acyl-carrier protein] -> Decanoyl-ACP (n-C10:0ACP) + NAD+ | cytosol | 1.3.1.9 | g.27062.CDS.2095 | -
3-oxoacyl-[acyl-carrier-protein] synthase (n-C12:0) | Decanoyl-ACP (n-C10:0ACP) + H+ + Malonyl-[acyl-carrier protein] -> 3-Oxododecanoyl-[acyl-carrier protein] + acyl carrier protein + CO2 | cytosol | 2.3.1.41 | (g.27062.CDS.1775 and g.27062.CDS.1626) or g.27062.CDS.3714 | -
3-oxoacyl-[acyl-carrier-protein] reductase (n-C12:0) | 3-Oxododecanoyl-[acyl-carrier protein] + H+ + NADPH <-> (R)-3-Hydroxydodecanoyl-[acyl-carrier protein] + NADP+ | cytosol | 1.1.1.100 | g.27062.CDS.1360 or g.27062.CDS.2869 or g.27062.CDS.2772 or g.27062.CDS.2746 or g.27062.CDS.3073 or g.27062.CDS.1032 | -
3-hydroxyacyl-[acyl-carrier-protein] dehydratase (n-C12:0) | (R)-3-Hydroxydodecanoyl-[acyl-carrier protein] -> H2O + trans-Dodec-2-enoyl-[acyl-carrier protein] | cytosol | 4.2.1.59 | g.27062.CDS.1004 or g.27062.CDS.1004 | -
enoyl-[acyl-carrier-protein] reductase (NADH) (n-C12:0) | H+ + NADH + trans-Dodec-2-enoyl-[acyl-carrier protein] -> Dodecanoyl-ACP (n-C12:0ACP) + NAD+ | cytosol | 1.3.1.9 | g.27062.CDS.2095 | -
3-oxoacyl-[acyl-carrier-protein] synthase (n-C14:0) | Dodecanoyl-ACP (n-C12:0ACP) + H+ + Malonyl-[acyl-carrier protein] -> 3-Oxotetradecanoyl-[acyl-carrier protein] + acyl carrier protein + CO2 | cytosol | 2.3.1.41 | (g.27062.CDS.1775 and g.27062.CDS.1626) or g.27062.CDS.3714 | -
3-oxoacyl-[acyl-carrier-protein] reductase (n-C14:0) | 3-Oxotetradecanoyl-[acyl-carrier protein] + H+ + NADPH <-> (R)-3-Hydroxytetradecanoyl-[acyl-carrier protein] + NADP+ | cytosol | 1.1.1.100 | g.27062.CDS.3073 or g.27062.CDS.2746 or g.27062.CDS.1032 or g.27062.CDS.1360 or g.27062.CDS.2772 or g.27062.CDS.2869 | -
3-hydroxyacyl-[acyl-carrier-protein] dehydratase (n-C14:0) | (R)-3-Hydroxytetradecanoyl-[acyl-carrier protein] -> H2O + trans-Tetradec-2-enoyl-[acyl-carrier protein] | cytosol | 4.2.1.59 | g.27062.CDS.1004 | -
enoyl-[acyl-carrier-protein] reductase (NADH) (n-C14:0) | H+ + NADH + trans-Tetradec-2-enoyl-[acyl-carrier protein] -> Myristoyl-ACP (n-C14:0ACP) + NAD+ | cytosol | 1.3.1.9 | g.27062.CDS.2095 | -
3-oxoacyl-[acyl-carrier-protein] synthase (n-C16:0) | H+ + Malonyl-[acyl-carrier protein] + Myristoyl-ACP (n-C14:0ACP) -> 3-Oxohexadecanoyl-[acyl-carrier protein] + acyl carrier protein + CO2 | cytosol | 2.3.1.41 | (g.27062.CDS.1626 and g.27062.CDS.1775) or g.27062.CDS.3714 | -
3-oxoacyl-[acyl-carrier-protein] reductase (n-C16:0) | 3-Oxohexadecanoyl-[acyl-carrier protein] + H+ + NADPH <-> R-3-hydroxypalmitoyl-[acyl-carrier protein] + NADP+ | cytosol | 1.1.1.100 | g.27062.CDS.1032 or g.27062.CDS.3073 or g.27062.CDS.2746 or g.27062.CDS.2869 or g.27062.CDS.2772 or g.27062.CDS.1360 | -
3-hydroxyacyl-[acyl-carrier-protein] dehydratase (n-C16:0) | R-3-hydroxypalmitoyl-[acyl-carrier protein] -> H2O + trans-Hexadec-2-enoyl-[acyl-carrier protein] | cytosol | 4.2.1.59 | g.27062.CDS.1004 | -
enoyl-[acyl-carrier-protein] reductase (NADH) (n-C16:0) | H+ + NADH + trans-Hexadec-2-enoyl-[acyl-carrier protein] -> NAD+ + Palmitoyl-ACP (n-C16:0ACP) | cytosol | 1.3.1.9 | g.27062.CDS.2095 | -
3-oxoacyl-[acyl-carrier-protein] synthase (n-C18:0) | H+ + Malonyl-[acyl-carrier protein] + Palmitoyl-ACP (n-C16:0ACP) -> 3-Oxooctadecanoyl-[acyl-carrier protein] + acyl carrier protein + CO2 | cytosol | 2.3.1.41 | g.27062.CDS.1626 and g.27062.CDS.1775 | -
3-oxoacyl-[acyl-carrier-protein] reductase (n-C18:0) | 3-Oxooctadecanoyl-[acyl-carrier protein] + H+ + NADPH <-> (R)-3-Hydroxyoctadecanoyl-[acyl-carrier protein] + NADP+ | cytosol | 1.1.1.100 | g.27062.CDS.2772 or g.27062.CDS.2869 or g.27062.CDS.1360 or g.27062.CDS.1032 or g.27062.CDS.2746 or g.27062.CDS.3073 | -